Organism: Homo sapiens

Components:
1. CHL1 (Neural cell adhesion molecule L1-like protein, UniProt O00533)
2. ANK1 (Ankyrin-1, UniProt P16157)

hu.MAP: huMAP3_09210.1
Evidence: machine learning method evidence used in automatic assertion (ECO:0008004)

Complex: Predicted complex ANK1-CHL1
Complex Portal accession: CPX-18646